Organism: Coffea canephora
Source: MapMan bin assignment (PLAZA 5.0)

Genes assigned to this bin (1):
- Cc03_g08470

MapMan bin: DNA damage response > homologous recombination repair (HR) > DNA resection MRE11-RAD50-NBS1 (MRN) complex > component RAD50
Identifier: 14.3.3.2
Parent bin: DNA damage response > homologous recombination repair (HR) > DNA resection MRE11-RAD50-NBS1 (MRN) complex
